Protoheme biosynthesis in Photobacterium indicum

Class: Porphyrin-containing compound metabolism. Proteins placed by automatic annotation (unreviewed entries).

Sub-pathway: protoheme from protoporphyrin-IX
Step 1 of 1: protoporphyrin ferrochelatase (EC 4.98.1.1); coproporphyrin ferrochelatase (EC 4.99.1.9). Genes: hemH (C9J47_08875, A0A2T3LBD1)
  heme b + 2 H(+) = protoporphyrin IX + Fe(2+) [RHEA:22584]
  Fe-coproporphyrin III + 2 H(+) = coproporphyrin III + Fe(2+) [RHEA:49572]

Not placed at a step:
Other members. Genes: C9J47_24470 (A0A2T3L208)
